One subsystem of EMBL GEMs Legionella shakespearei DSM 23087, a genome-scale metabolic model of Legionella shakespearei DSM 23087: 7 reactions and 8 genes.
The model file names no subsystems; reactions are grouped by the subsystem or pathway that their identifiers have in BiGG, VMH, KEGG or MetaCyc, so a group may be only a fragment of its pathway.

reaction | equation | compartment | EC | gene rule | PMID
Alanine racemase | L-Alanine ⇌ D-Alanine | cytosol | 5.1.1.1 | WP_018577634.1 | -
L-alanine transaminase | 2-Oxoglutarate + L-Alanine ⇌ L-Glutamate + Pyruvate | cytosol | 2.6.1.2 | WP_018577760.1 or WP_018578653.1 | -
Aspartate transaminase | 2-Oxoglutarate + L-Aspartate ⇌ L-Glutamate + Oxaloacetate | cytosol | 2.6.1.1 | WP_018577870.1 | -
L-asparaginase | L-Asparagine + H2O → L-Aspartate + Ammonium | periplasm | 3.5.1.38 | WP_018578321.1 | -
L-asparaginase | L-Asparagine + H2O → L-Aspartate + Ammonium | cytosol | 3.5.1.38 | WP_018578321.1 | -
Asparagine synthase (glutamine-hydrolysing) | L-Aspartate + ATP + L-Glutamine + H2O → AMP + L-Asparagine + L-Glutamate + H+ + Diphosphate | cytosol | 6.3.5.4 | WP_018577596.1 or WP_018577601.1 | -
L-aspartate oxidase | L-Aspartate + H2O + O2 → Hydrogen peroxide + Ammonium + Oxaloacetate | cytosol | 1.4.3.2 | WP_018577566.1 | -

Genes: WP_018577634.1, WP_018577760.1, WP_018578653.1, WP_018578321.1, WP_018577596.1, WP_018577601.1, WP_018577566.1, WP_018577870.1

Subsystem: Alanine and Aspartate Metabolism